Menaquinone biosynthesis in Ellagibacter isourolithinifaciens

Class: Quinol/quinone metabolism. Proteins placed by automatic annotation (unreviewed entries).

Sub-pathway: menaquinol from 1,4-dihydroxy-2-naphthoate
Step 2 of 2: demethylmenaquinone methyltransferase (EC 2.1.1.163). Genes: menG (F8C90_03090, A0A6N6NN50), menG (F8C90_08250, A0A6N6NQS9)
  a 2-demethylmenaquinol + S-adenosyl-L-methionine = a menaquinol + S-adenosyl-L-homocysteine + H(+) [RHEA:42640]

Not placed at a step:
Member: 1,4-dihydroxy-2-naphthoyl-CoA synthase (EC 4.1.3.36). Genes: menB (F8C90_06055, A0A6N6NNW2)
  2-succinylbenzoyl-CoA + H(+) = 1,4-dihydroxy-2-naphthoyl-CoA + H2O [RHEA:26562]
Other members. Genes: F8C90_00870 (A0A6N6NRS3), menC (F8C90_06050, A0A6N6NS91)
